A KEGG organism pathway
Organism: Shewanella polaris (Prokaryotes > Bacteria > other Gammaproteobacteria > Shewanella)
The steps and any description are KEGG's general ones. This genome's genes are matched to them by orthology.

[Reaction sequence 1]
1) D-Erythrose 4-phosphate <=> 4-Phospho-D-erythronate. D-Erythrose 4-phosphate + NAD+ + H2O <=> 4-Phospho-D-erythronate + NADH + H+ (R01825, EC 1.2.1.72). Catalysed by D-erythrose 4-phosphate dehydrogenase: FH971_16665.
2) 4-Phospho-D-erythronate <=> 2-Oxo-3-hydroxy-4-phosphobutanoate. 4-Phospho-D-erythronate + NAD+ <=> 2-Oxo-3-hydroxy-4-phosphobutanoate + NADH + H+ (R04210, EC 1.1.1.290). Catalysed by erythronate-4-phosphate dehydrogenase: FH971_12695.
3) 2-Oxo-3-hydroxy-4-phosphobutanoate <=> O-Phospho-4-hydroxy-L-threonine. O-Phospho-4-hydroxy-L-threonine + 2-Oxoglutarate <=> 2-Oxo-3-hydroxy-4-phosphobutanoate + L-Glutamate (R05085, EC 2.6.1.52). Catalysed by phosphoserine aminotransferase: serC (FH971_09300).
4) O-Phospho-4-hydroxy-L-threonine => 2-Amino-3-oxo-4-phosphonooxybutyrate. O-Phospho-4-hydroxy-L-threonine + NAD+ <=> 2-Amino-3-oxo-4-phosphonooxybutyrate + NADH + H+ (R05681, EC 1.1.1.262). Catalysed by 4-hydroxythreonine-4-phosphate dehydrogenase: pdxA (FH971_04205).
5) 2-Amino-3-oxo-4-phosphonooxybutyrate => 3-Amino-2-oxopropyl phosphate. 2-Amino-3-oxo-4-phosphonooxybutyrate <=> 3-Amino-2-oxopropyl phosphate + CO2 (R07406, EC 1.1.1.262). Catalysed by 4-hydroxythreonine-4-phosphate dehydrogenase: pdxA.
6) 3-Amino-2-oxopropyl phosphate => Pyridoxine phosphate. 3-Amino-2-oxopropyl phosphate + 1-Deoxy-D-xylulose 5-phosphate <=> Pyridoxine phosphate + Orthophosphate + 2 H2O (R05838, EC 2.6.99.2). Catalysed by pyridoxine 5-phosphate synthase: pdxJ (FH971_05150).
7) Pyridoxine phosphate => Pyridoxal phosphate. Pyridoxine phosphate + Oxygen <=> Hydrogen peroxide + Pyridoxal phosphate (R00278, EC 1.4.3.5). Catalysed by pyridoxamine 5'-phosphate oxidase: pdxH (FH971_08395).

[Further reactions]
- O-Phospho-4-hydroxy-L-threonine => 4-Hydroxy-L-threonine. O-Phospho-4-hydroxy-L-threonine + H2O <=> 4-Hydroxy-L-threonine + Orthophosphate (R05086, EC 4.2.3.1). Catalysed by threonine synthase: thrC (FH971_05265).
- Pyridoxine <=> Pyridoxal. Pyridoxine + Oxygen <=> Pyridoxal + Hydrogen peroxide (R01711, EC 1.4.3.5). Catalysed by pyridoxamine 5'-phosphate oxidase: pdxH.
- Pyridoxamine phosphate => Pyridoxal phosphate. Pyridoxamine phosphate + H2O + Oxygen <=> Pyridoxal phosphate + Ammonia + Hydrogen peroxide (R00277, EC 1.4.3.5). Catalysed by pyridoxamine 5'-phosphate oxidase: pdxH.
- Pyridoxamine <=> Pyridoxal. Pyridoxamine + H2O + Oxygen <=> Pyridoxal + Ammonia + Hydrogen peroxide (R01710, EC 1.4.3.5). Catalysed by pyridoxamine 5'-phosphate oxidase: pdxH.

Name of this pathway: Vitamin B6 metabolism - Shewanella polaris
KEGG pathway spol00750
Class: Metabolism > Metabolism of cofactors and vitamins

[Modules complete in this genome]
- Pyridoxal phosphate biosynthesis, erythrose-4P => pyridoxal-P (M00124)
